Organism: Gambusia affinis. Proteins placed by automatic annotation (unreviewed entries).

Member: gamma-glutamyltransferase (EC 2.3.2.2); glutathione gamma-glutamate hydrolase (EC 3.4.19.13). Genes: CCH79_00009807 (A0A315V8X2), CCH79_00006735 (A0A315W703)
  an N-terminal (5-L-glutamyl)-[peptide] + an alpha-amino acid = 5-L-glutamyl amino acid + an N-terminal L-alpha-aminoacyl-[peptide] [RHEA:23904]
  glutathione + H2O = L-cysteinylglycine + L-glutamate [RHEA:28807]
  an S-substituted glutathione + H2O = an S-substituted L-cysteinylglycine + L-glutamate [RHEA:59468]
Member: gamma-glutamyltransferase (EC 2.3.2.2); glutathione gamma-glutamate hydrolase (EC 3.4.19.13). Genes: CCH79_00000861 (A0A315VU73)
  an N-terminal (5-L-glutamyl)-[peptide] + an alpha-amino acid = 5-L-glutamyl amino acid + an N-terminal L-alpha-aminoacyl-[peptide] [RHEA:23904]
  an S-substituted glutathione + H2O = an S-substituted L-cysteinylglycine + L-glutamate [RHEA:59468]
  glutathione + H2O = L-cysteinylglycine + L-glutamate [RHEA:28807]
Member: glutathione gamma-glutamate hydrolase (EC 3.4.19.13); gamma-glutamyltransferase (EC 2.3.2.2). Genes: CCH79_00009805 (A0A315V6Q0), CCH79_00000862 (A0A315VUQ1)
  an S-substituted glutathione + H2O = an S-substituted L-cysteinylglycine + L-glutamate [RHEA:59468]
  an N-terminal (5-L-glutamyl)-[peptide] + an alpha-amino acid = 5-L-glutamyl amino acid + an N-terminal L-alpha-aminoacyl-[peptide] [RHEA:23904]
  glutathione + H2O = L-cysteinylglycine + L-glutamate [RHEA:28807]

Pathway: glutathione metabolism (sulfur metabolism) in Gambusia affinis.
